Streptococcus pneumoniae Taiwan19F-14

Carbohydrate-active enzymes of this genome, by CAZy family (locus or protein name [GenBank protein]).
Taxonomy ID: 487213
Lineage: cellular organisms; Bacteria; Bacillati; Bacillota; Bacilli; Lactobacillales; Streptococcaceae; Streptococcus; Streptococcus pneumoniae
Glycoside Hydrolases (GH) in 41 proteins; GlycosylTransferases (GT) in 19 proteins; Polysaccharide Lyases (PL) in 2 proteins; Carbohydrate Esterases (CE) in 2 proteins; Carbohydrate-Binding Modules (CBM) in 14 proteins

GH1 (7): SPT_0354 [ACO23333.1]; SPT_1040 (Lacg2) [ACO23459.1]; SPT_0518 [ACO22341.1]; SPT_0312 [ACO23460.1]; SPT_2017 [ACO23840.1]; SPT_0751 (fragment) [ACO23946.1]; SPT_0608 [ACO23958.1]
GH2+CBM71+CBM71 (1): SPT_0670 [ACO24044.1]
GH13 (4): SPT_1800 [ACO23856.1]; SPT_0892 [ACO22550.1]; SPT_0391 [ACO23839.1]; SPT_1815 [ACO23943.1]
GH20 (1): SPT_2154 [ACO23236.1]
GH20+GH20 (1): SPT_0095 [ACO24022.1]
GH23 (2): SPT_1078 [ACO22981.1]; SPT_1916 [ACO22322.1]
GH25 (2): SPT_1217 [ACO23458.1]; SPT_1513 [ACO23569.1]
GH29 (1): SPT_2159 [ACO22428.1]
GH31 (1): SPT_0362 [ACO23532.1]
GH32 (2): SPT_1719 [ACO23831.1]; SPT_1662 [ACO23884.1]
GH35 (1): SPT_0097 [ACO24222.1]
GH36 (1): SPT_1821 [ACO24253.1]
GH38 (1): SPT_2156 [ACO23388.1]
GH73 (1): SPT_1238 [ACO23006.1]
GH77 (1): SPT_2115 (MalQ) [ACO23832.1]
GH85+CBM32 (1): SPT_0535 [ACO23482.1]
GH88 (1): SPT_0371 [ACO24243.1]
GH92 (1): SPT_2158 [ACO22890.1]
GH95 (2): SPT_1594 [ACO22879.1]; SPT_2173 [ACO24061.1]
GH98+CBM47+CBM47+CBM47 (1): SPT_2172 (fragment) [ACO22731.1]
GH101+CBM32 (1): SPT_0411 [ACO22384.1]
GH125 (1): SPT_2157 [ACO23347.1]
GH185 (1): SPT_0516 [ACO23740.1]
GT2 (5): SPT_0136 [ACO22828.1]; SPT_0181 [ACO22432.1]; SPT_1546 [ACO22610.1]; SPT_0399 [ACO23300.1]; SPT_0908 [ACO23726.1]
GT4 (3): SPT_0907 [ACO23151.1]; SPT_1118 [ACO22781.1]; SPT_1119 [ACO23505.1]
GT5 (1): SPT_1169 [ACO23617.1]
GT26 (1): SPT_0397 [ACO22865.1]
GT28 (1): SPT_0711 [ACO23515.1]
GT35 (1): SPT_2114 [ACO23355.1]
GT51 (3): SPT_2006 [ACO23010.1]; SPT_2108 [ACO23812.1]; SPT_0412 [ACO23867.1]
GT119 (2): SPT_1110 [ACO22898.1]; SPT_1396 [ACO22729.1]
GT121 (1): SPT_1814 [ACO22311.1]
GT131 (1): SPT_0400 [ACO22615.1]
PL12 (1): SPT_0376 [ACO23038.1]
CE4 (1): SPT_0797 [ACO22645.1]
CE9 (1): SPT_2051 (NagA) [ACO23829.1]
CBM40+GH33 (1): neuraminidase [ACO23538.1]
CBM40+GH33+GH33 (1): SPT_1625 [ACO22908.1]
CBM41+CBM41+CBM48+GH13 (1): SPT_0315 [ACO23327.1]
CBM41+CBM48+GH13 (1): SPT_1164 (PulA) [ACO23386.1]
CBM47 (1): SPT_1369 (fragment) [ACO22771.1]
CBM48+GH13 (1): SPT_1166 (GlgB) [ACO24207.1]
CBM50 (1): SPT_0141 [ACO24050.1]
CBM70+PL8 (1): SPT_0364 [ACO22630.1]